One subsystem of phaeogem Halopteris paniculata, a genome-scale metabolic model of Halopteris paniculata: 4 reactions and 13 genes.

1. Acetyl-CoA:D-glucosamine-1-phosphate N-acetyltransferase
   acetyl-CoA + α-D-glucosamine 1-phosphate → N-acetyl-α-D-glucosamine 1-phosphate + CoA + H+  (cytosol)
   Genes: H_paniculata_contig6100_13803_1

2. UTP:N-acetyl-alpha-D-glucosamine-1-phosphate uridylyltransferase
   UTP + N-acetyl-α-D-glucosamine 1-phosphate + H+ → UDP-N-acetyl-α-D-glucosamine + diphosphate  (cytosol)
   Genes: (H_paniculata_contig836_16375_1) or (H_paniculata_contig204_5283_1) or (H_paniculata_contig5735_13293_1) or (H_paniculata_contig1209_1323_1) or (H_paniculata_contig660_14475_1 and H_paniculata_contig5735_13293_1) or (H_paniculata_contig10830_533_1) or (H_paniculata_contig6100_13803_1)

3. beta-D-Glucose 6-phosphate ketol-isomerase
   α-D-glucose 6-phosphate ⇌ β-D-fructofuranose 6-phosphate  (cytosol)
   Genes: (H_paniculata_contig32493_8741_1 and H_paniculata_contig45946_11497_1) or (H_paniculata_contig32493_8741_1) or (H_paniculata_contig45946_11497_1) or (H_paniculata_contig27317_7477_1)

4. D-fructose-6-phosphate amidotransferase
   β-D-fructofuranose 6-phosphate + L-glutamine ⇌ D-glucosamine 6-phosphate + L-glutamate  (cytosol)
   Genes: (H_paniculata_contig3952_10267_1) or (H_paniculata_contig27317_7477_1) or (H_paniculata_contig5659_13189_1) or (H_paniculata_contig5629_13152_1)

Genes: H_paniculata_contig6100_13803_1, H_paniculata_contig3952_10267_1, H_paniculata_contig27317_7477_1, H_paniculata_contig5659_13189_1, H_paniculata_contig5629_13152_1, H_paniculata_contig836_16375_1, H_paniculata_contig204_5283_1, H_paniculata_contig5735_13293_1, H_paniculata_contig1209_1323_1, H_paniculata_contig660_14475_1, H_paniculata_contig10830_533_1, H_paniculata_contig32493_8741_1, H_paniculata_contig45946_11497_1

Subsystem: UDP-N-acetyl-D-glucosamine biosynthesis I